XMP biosynthesis via de novo pathway in Streptomyces pristinaespiralis ATCC 25486

Class: Purine metabolism. Proteins placed by automatic annotation (unreviewed entries).

Sub-pathway: XMP from IMP
Step 1 of 1: IMP dehydrogenase (EC 1.1.1.205). Genes: guaB (SSDG_05119, B5HJ64)
  IMP + NAD(+) + H2O = XMP + NADH + H(+) [RHEA:11708]
